tRNA modification in Adlercreutzia equolifaciens DSM 19450

Genome GCF_000478885.1 (Actinomycetota); 31 of 67 orthologous groups present.

- DusA, tRNA-dihydrouridine synthase (COG0042; EC 1.3.1.91): AEQU_RS05515 (WP_022739941.1, 323 aa)
- MiaA, tRNA A37 N6-isopentenylltransferase MiaA (COG0324; EC 2.5.1.75): AEQU_RS05375 (WP_022739913.1, 316 aa)
- MiaB, tRNA A37 methylthiotransferase MiaB (COG0621; EC 2.8.4.3): AEQU_RS05380 (WP_022739914.1, 452 aa), AEQU_RS05415 (WP_041715122.1, 436 aa), AEQU_RS05490 (WP_022739936.1, 426 aa)
- TsaB, tRNA A37 threonylcarbamoyladenosine modification protein TsaB (COG1214): AEQU_RS08205 (WP_022740459.1, 884 aa)
- TsaC, tRNA A37 threonylcarbamoyladenosine synthetase subunit TsaC/SUA5/YrdC (COG0009; EC 2.7.7.87): AEQU_RS03680 (WP_022739586.1, 261 aa)
- TsaD, tRNA A37 threonylcarbamoyltransferase TsaD (COG0533; EC 2.3.1.234): AEQU_RS08205 (WP_022740459.1, 884 aa)
- TsaE, tRNA A37 threonylcarbamoyladenosine biosynthesis protein TsaE (COG0802): AEQU_RS08210 (WP_022740460.1, 170 aa)
- TcdA, tRNA A37 threonylcarbamoyladenosine dehydratase (COG1179): AEQU_RS04010 (WP_197536804.1, 239 aa)
- TrmD, tRNA G37 N-methylase TrmD (COG0336; EC 2.1.1.228): AEQU_RS06435 (WP_022740119.1, 312 aa)
- MnmA, tRNA U34 2-thiouridine synthase MnmA/TrmU, contains the PP-loop ATPase domain (COG0482; EC 2.8.1.13): AEQU_RS02060 (WP_197536800.1, 412 aa)
- PcnB, tRNA nucleotidyltransferase/poly(A) polymerase (COG0617; EC 2.7.7.72): AEQU_RS07145 (WP_225885471.1, 428 aa)
- QueA, S-adenosylmethionine:tRNA-ribosyltransferase-isomerase (queuine synthetase) (COG0809; EC 2.4.99.17): AEQU_RS03570 (WP_022739563.1, 365 aa)
- QueC, 7-cyano-7-deazaguanine synthase (queuosine biosynthesis) (COG0603; EC 6.3.4.20): AEQU_RS07805 (WP_022740379.1, 229 aa)
- QueD, 6-pyruvoyl-tetrahydropterin synthase (COG0720; EC 4.1.2.50): AEQU_RS07815 (WP_022740381.1, 141 aa)
- QueE, 7-carboxy-7-deazaguanine synthase NrdG/QueE (COG0602; EC:4.3.99.3): AEQU_RS02605 (WP_022739368.1, 187 aa), AEQU_RS07810 (WP_022740380.1, 261 aa)
- QueFC, NADPH-dependent 7-cyano-7-deazaguanine reductase QueF, C-terminal domain (COG0780; EC 1.7.1.13): AEQU_RS07800 (WP_022740378.1, 220 aa)
- SpoU, tRNA G18 (ribose-2'-O)-methylase SpoU (COG0566; EC 2.1.1.34): AEQU_RS00810 (WP_041714757.1, 250 aa), AEQU_RS01875 (WP_022739228.1, 300 aa), AEQU_RS02320 (WP_022739314.1, 295 aa)
- TadA, tRNA(Arg) A34 adenosine deaminase TadA (COG0590; EC 3.5.4.33): AEQU_RS10275 (WP_041714702.1, 178 aa)
- RluF, tRNA(Tyr)-35 pseudouridylate synthase RluF (COG1187): AEQU_RS04095 (WP_022739665.1, 275 aa)
- Tgt, Queuine/archaeosine tRNA-ribosyltransferase (COG0343; EC 2.4.2.29): AEQU_RS03565 (WP_022739562.1, 381 aa)
- TilS, tRNA(Ile)-lysidine synthase TilS/MesJ or tRNA-C32 2-thiocytidine synthase TtcA (COG0037; EC 6.3.4.19;EC 2.8.1.-): AEQU_RS08315 (WP_022740481.1, 371 aa)
- Trm4, tRNA-C34 or C48 C5-methylase Trm4/Trm9 (COG0144; EC:2.1.1.229;EC 2.1.1.-): AEQU_RS11870 (WP_022739978.1, 677 aa)
- TrmA, tRNA/tmRNA/rRNA uracil-C5-methylase, TrmA/RlmC/RlmD family (COG2265; EC 2.1.1.35;EC 2.1.1.189;EC 2.1.1.190): AEQU_RS04430 (WP_041715043.1, 429 aa), AEQU_RS08320 (WP_022740482.1, 456 aa)
- TrmFO, Folate-dependent tRNA-U54 methylase TrmFO/GidA (COG1206; EC 2.1.1.74): AEQU_RS04580 (WP_041715062.1, 454 aa)
- Dcm, tRNA-C38 C5-methylase DNMT2/TRDMT1 (COG0270; EC 2.1.1.204): AEQU_RS00235 (WP_173011775.1, 222 aa), AEQU_RS00245 (WP_009305533.1, 447 aa), AEQU_RS10610 (WP_022741377.1, 454 aa)
- CmoB, tRNA-U34 carboxymethyltransferase CmoB (COG0500; EC 2.5.1.-): AEQU_RS02140 (WP_022739281.1, 354 aa)
- TapT, tRNA-U47 aminocarboxypropyltransferase TapT (COG1187; EC:2.5.1.25): AEQU_RS04095 (WP_022739665.1, 275 aa)
- TrmL, tRNA(Leu) C34 or U34 (ribose-2'-O)-methylase TrmL, contains SPOUT domain (COG0219; EC 2.1.1.207): AEQU_RS04060 (WP_041714448.1, 153 aa)
- Trm14, tRNA-G6 N2-methylase Trm14 (COG0116; EC 2.1.1.256): AEQU_RS06175 (WP_022740066.1, 721 aa)
- TruA, tRNA-U38,U39,U40 pseudouridine synthase TruA (COG0101; EC 5.4.99.12): AEQU_RS03795 (WP_022739610.1, 270 aa)
- TruB, tRNA-U55 pseudouridine synthase TruB (COG0130; EC 5.4.99.25): AEQU_RS04915 (WP_022739826.1, 338 aa)
Not found in this genome: MiaE (COG4445), Bud32 (COG3642), Pcc1 (COG2892), Trm11 (COG1041), TrmB (COG0220), MnmC (COG4121), MnmE (COG0486), MnmG (COG0445), QueG (COG1600), CCA1 (COG1746), Cgi121 (COG1617), Gcd14 (COG2519), Pus10 (COG1258), SEN2 (COG1676), SelU (COG2603), Tan1 (COG1818), Thg1 (COG4021), TiaS (COG1571), TmcA (COG1444), TmcAL (COG1323), Trl1 (COG5324), Trm5 (COG2520), Trm7 (COG0293), TrmJ (COG0565), CmoM (COG2227), TrmK (COG2384), TrmN6 (COG4123), TrmO (COG1720), TrmR (COG4122), TrmY (COG1901), Trm1 (COG1867), Trm10 (COG2419), TruD (COG0585), Tyw1 (COG0731), Tyw3 (COG1590),  (COG2117)
